Protein translocation > nucleus > nucleocytoplasmic transport > cargo receptor activities > import karyopherin (SAD2/EMA1)
Beta vulgaris, MapMan bin assignment (PLAZA 5.0)

Identifier: 23.5.1.2.8
Parent bin: Protein translocation > nucleus > nucleocytoplasmic transport > cargo receptor activities

Genes assigned to this bin (1):
- EL10Ac5g11639
